# Phenylalanine metabolism - Sulfuriferula sp. AH1
KEGG pathway sulf00360
Organism: Sulfuriferula sp. AH1 (Prokaryotes > Bacteria > Betaproteobacteria > Sulfuriferula)
The steps and any description are KEGG's general ones. This genome's genes are matched to them by orthology.
Class: Metabolism > Amino acid metabolism

Reactions
- Phenylpyruvate <=> L-Phenylalanine. L-Phenylalanine + 2-Oxoglutarate <=> Phenylpyruvate + L-Glutamate (R00694, EC 2.6.1.1, 2.6.1.9). Catalysed by aspartate aminotransferase: CAP31_08510; histidinol-phosphate aminotransferase: CAP31_09920, CAP31_05315.
- D-Phenylalanine => Phenylpyruvate. D-Phenylalanine + H2O + Quinone <=> Phenylpyruvate + Ammonia + Hydroquinone (R01374, EC 1.4.5.1). Catalysed by D-amino-acid dehydrogenase: CAP31_00065.
- 2-Phenylacetamide => Phenylacetic acid. 2-Phenylacetamide + H2O <=> Phenylacetic acid + Ammonia (R02540, EC 3.5.1.4). Catalysed by amidase: amiE (CAP31_06720).
- L-Phenylalanine => Phenethylamine. L-Phenylalanine <=> Phenethylamine + CO2 (R00699, EC 4.1.1.28). Catalysed by aromatic-L-amino-acid/L-tryptophan decarboxylase: CAP31_05235.
- Phenethylamine <=> Phenylacetaldehyde. Phenethylamine + Oxygen + H2O <=> Phenylacetaldehyde + Ammonia + Hydrogen peroxide (R02613, EC 1.4.3.4). Catalysed by monoamine oxidase: CAP31_00055.
